Membrane Lipid Metabolism in Streptomyces venezuelae ATCC 15439
Subsystem of EMBL GEMs Streptomyces venezuelae ATCC 15439, a genome-scale metabolic model of Streptomyces venezuelae ATCC 15439. It holds 53 reactions and 44 genes.
The model file names no subsystems; reactions are grouped by the subsystem or pathway that their identifiers have in BiGG, VMH, KEGG or MetaCyc, so a group may be only a fragment of its pathway.

- Butanoyl-CoA + FAD <=> Crotonoyl-CoA + FADH2 in the cytosol. Acyl-CoA dehydrogenase (butanoyl-CoA) (EC 1.3.99.3), encoded by WP_055640580.1 or WP_055640751.1 or WP_055642375.1 or WP_055642525.1 or WP_055645133.1 or WP_055645326.1 or WP_079040850.1 or WP_099054343.1.
- (S)-3-Hydroxybutanoyl-CoA <=> Crotonoyl-CoA + H2O in the cytosol. 3-hydroxyacyl-CoA dehydratase (3-hydroxybutanoyl-CoA) (EC 4.2.1.55), encoded by WP_024755207.1 or WP_055639552.1 or WP_055640867.1 or WP_055641659.1 or WP_055641971.1 or WP_055644247.1 or WP_055645167.1 or WP_055645412.1.
- FAD + Hexanoyl-CoA (n-C6:0CoA) <=> FADH2 + Trans-Hex-2-enoyl-CoA in the cytosol. Acyl-CoA dehydrogenase (hexanoyl-CoA) (EC 1.3.99.3), encoded by WP_055640580.1 or WP_055640751.1 or WP_055642375.1 or WP_055642525.1 or WP_055645133.1 or WP_055645326.1 or WP_079040850.1 or WP_099054343.1.
- (S)-3-Hydroxyhexanoyl-CoA <=> H2O + Trans-Hex-2-enoyl-CoA in the cytosol. 3-hydroxyacyl-CoA dehydratase (3-hydroxyhexanoyl-CoA) (EC 4.2.1.74), encoded by WP_024755207.1 or WP_055639552.1 or WP_055640455.1 or WP_055640867.1 or WP_055641659.1 or WP_055641971.1 or WP_055644247.1 or WP_055645167.1 or WP_055645412.1.
- FAD + Octanoyl-CoA (n-C8:0CoA) <=> FADH2 + Trans-Oct-2-enoyl-CoA in the cytosol. Acyl-CoA dehydrogenase (octanoyl-CoA) (EC 1.3.99.3), encoded by WP_055640580.1 or WP_055642375.1 or WP_055642525.1 or WP_055645133.1 or WP_055645326.1 or WP_079040850.1 or WP_099054343.1.
- (S)-3-Hydroxyoctanoyl-CoA <=> H2O + Trans-Oct-2-enoyl-CoA in the cytosol. 3-hydroxyacyl-CoA dehydratase (3-hydroxyoctanoyl-CoA) (EC 4.2.1.74), encoded by WP_024755207.1 or WP_055639552.1 or WP_055640455.1 or WP_055640867.1 or WP_055641659.1 or WP_055641971.1 or WP_055644247.1 or WP_055645167.1 or WP_055645412.1.
- Dodecanoyl-CoA (n-C12:0CoA) + FAD => Trans-Dodec-2-enoyl-CoA + FADH2 in the cytosol. Acyl-CoA dehydrogenase (dodecanoyl-CoA) (EC 1.3.99.3), encoded by WP_055640580.1 or WP_055642375.1 or WP_055642525.1 or WP_055645133.1 or WP_055645326.1 or WP_079040850.1 or WP_099054343.1.
- (S)-3-Hydroxydodecanoyl-CoA <=> Trans-Dodec-2-enoyl-CoA + H2O in the cytosol. 3-hydroxyacyl-CoA dehydratase (3-hydroxydodecanoyl-CoA) (EC 4.2.1.74), encoded by WP_024755207.1 or WP_055639552.1 or WP_055640867.1 or WP_055641971.1 or WP_055644247.1 or WP_055645167.1 or WP_055645412.1.
- FAD + Tetradecanoyl-CoA (n-C14:0CoA) <=> FADH2 + Trans-Tetradec-2-enoyl-CoA in the cytosol. Acyl-CoA dehydrogenase (tetradecanoyl-CoA) (EC 1.3.99.3), encoded by WP_055640580.1 or WP_055642375.1 or WP_055642525.1 or WP_055645133.1 or WP_055645326.1 or WP_079040850.1 or WP_099054343.1.
- Tetradecenoyl-CoA (n-C14:1CoA) <=> Trans-Tetradec-2-enoyl-CoA in the cytosol. 3-cis-2-trans-enoyl-CoA isomerase (EC 5.3.3.8), encoded by WP_024755207.1 or WP_055639552.1 or WP_055641971.1 or WP_055644247.1 or WP_055645167.1.
- (S)-3-Hydroxytetradecanoyl-CoA <=> H2O + Trans-Tetradec-2-enoyl-CoA in the cytosol. 3-hydroxyacyl-CoA dehydratase (3-hydroxytetradecanoyl-CoA) (EC 4.2.1.74), encoded by WP_024755207.1 or WP_055639552.1 or WP_055640455.1 or WP_055640867.1 or WP_055641659.1 or WP_055641971.1 or WP_055644247.1 or WP_055645167.1 or WP_055645412.1.
- FAD + Stearoyl-CoA (n-C18:0CoA) <=> FADH2 + Trans-Octadec-2-enoyl-CoA in the cytosol. Acyl-CoA dehydrogenase (octadecanoyl-CoA), encoded by WP_055640580.1 or WP_055642375.1 or WP_055642525.1 or WP_055645133.1 or WP_055645326.1 or WP_079040850.1 or WP_099054343.1.
- Octadecenoyl-CoA (n-C18:1CoA) <=> Trans-Octadec-2-enoyl-CoA in the cytosol. 3-cis-2-trans-enoyl-CoA isomerase (EC 5.3.3.8), encoded by WP_024755207.1 or WP_055639552.1 or WP_055641971.1 or WP_055644247.1 or WP_055645167.1.
- (S)-3-Hydroxyoctadecanoyl-CoA <=> H2O + Trans-Octadec-2-enoyl-CoA in the cytosol. 3-hydroxyacyl-CoA dehydratase (3-hydroxyoctadecanoyl-CoA) (EC 4.2.1.134), encoded by WP_024755207.1 or WP_055639552.1 or WP_055640867.1 or WP_055641971.1 or WP_055644247.1 or WP_055645167.1.
- Hexadecenoyl-CoA (n-C16:1CoA) <=> Trans-Hexadec-2-enoyl-CoA in the cytosol. 3-cis-2-trans-enoyl-CoA isomerase (EC 5.3.3.8), encoded by WP_024755207.1 or WP_055639552.1 or WP_055641971.1 or WP_055644247.1 or WP_055645167.1.
- FAD + Palmitoyl-CoA (n-C16:0CoA) <=> FADH2 + Trans-Hexadec-2-enoyl-CoA in the cytosol. Acyl-CoA dehydrogenase (hexadecanoyl-CoA) (EC 1.3.99.3), encoded by WP_055640580.1 or WP_055642375.1 or WP_055642525.1 or WP_055645133.1 or WP_055645326.1 or WP_079040850.1 or WP_099054343.1.
- (S)-3-Hydroxyhexadecanoyl-CoA <=> H2O + Trans-Hexadec-2-enoyl-CoA in the cytosol. 3-hydroxyacyl-CoA dehydratase (3-hydroxyhexadecanoyl-CoA) (EC 4.2.1.74), encoded by WP_024755207.1 or WP_055639552.1 or WP_055640455.1 or WP_055640867.1 or WP_055641659.1 or WP_055641971.1 or WP_055644247.1 or WP_055645167.1 or WP_055645412.1.
- 2 Acetyl-CoA <=> Acetoacetyl-CoA + CoA in the cytosol. Acetyl-CoA C-acetyltransferase (EC 2.3.1.9), encoded by WP_055639761.1 or WP_055640474.1 or WP_055641292.1 or WP_055643099.1 or WP_055643795.1 or WP_055643827.1 or WP_055644726.1.
- Acetoacetyl-CoA + H+ + NADH <=> (S)-3-Hydroxybutanoyl-CoA + NAD+ in the cytosol. 3-hydroxyacyl-CoA dehydrogenase (acetoacetyl-CoA) (EC 1.1.1.35), encoded by WP_055640575.1 or WP_055640867.1 or WP_055641305.1.
- (S)-3-Hydroxybutanoyl-CoA + NAD+ => Acetoacetyl-CoA + H+ + NADH in the cytosol. 3-hydroxyacyl-CoA dehydrogenase (acetoacetyl-CoA) (EC 1.1.1.35), encoded by WP_055640745.1 or WP_055640867.1.
- Acetoacetyl-CoA + CoA => 2 Acetyl-CoA in the cytosol. 3-ketoacyl-CoA thiolase (EC 2.3.1.9), encoded by WP_055644726.1.
- Acetyl-CoA + Butanoyl-CoA <=> 3-Oxohexanoyl-CoA + CoA in the cytosol. Acetyl-CoA C-acyltransferase (butanoyl-CoA) (r) (EC 2.3.1.9), encoded by WP_055640474.1 or WP_055643099.1 or WP_055644726.1.
- 3-Oxohexanoyl-CoA + H+ + NADH <=> (S)-3-Hydroxyhexanoyl-CoA + NAD+ in the cytosol. 3-hydroxyacyl-CoA dehydrogenase (3-oxohexanoyl-CoA) (EC 1.1.1.35), encoded by WP_055640575.1 or WP_055640867.1 or WP_055641305.1.
- (S)-3-Hydroxyhexanoyl-CoA + NAD+ => 3-Oxohexanoyl-CoA + H+ + NADH in the cytosol. 3-hydroxyacyl-CoA dehydrogenase (3-oxohexanoyl-CoA) (EC 1.1.1.35), encoded by WP_055640745.1 or WP_055640867.1.
- Acetyl-CoA + Hexanoyl-CoA (n-C6:0CoA) <=> 3-Oxooctanoyl-CoA + CoA in the cytosol. Acetyl-CoA C-acyltransferase (hexanoyl-CoA) (r) (EC 2.3.1.9), encoded by WP_055640474.1 or WP_055643099.1 or WP_055644726.1.
- 3-Oxooctanoyl-CoA + H+ + NADH <=> (S)-3-Hydroxyoctanoyl-CoA + NAD+ in the cytosol. 3-hydroxyacyl-CoA dehydrogenase (3-oxooctanoyl-CoA) (EC 1.1.1.35), encoded by WP_055640575.1 or WP_055640867.1 or WP_055641305.1.
- (S)-3-Hydroxyoctanoyl-CoA + NAD+ => 3-Oxooctanoyl-CoA + H+ + NADH in the cytosol. 3-hydroxyacyl-CoA dehydrogenase (3-oxooctanoyl-CoA) (EC 1.1.1.35), encoded by WP_055640745.1 or WP_055640867.1.
- Acetyl-CoA + Octanoyl-CoA (n-C8:0CoA) <=> 3-Oxodecanoyl-CoA + CoA in the cytosol. Acetyl-CoA C-acyltransferase (octanoyl-CoA) (r) (EC 2.3.1.9), encoded by WP_055640474.1 or WP_055643099.1 or WP_055644726.1.
- 3-Oxodecanoyl-CoA + H+ + NADH <=> (S)-3-Hydroxydecanoyl-CoA + NAD+ in the cytosol. 3-hydroxyacyl-CoA dehydrogenase (3-oxodecanoyl-CoA) (EC 1.1.1.35), encoded by WP_055640575.1 or WP_055640867.1 or WP_055641305.1.
- (S)-3-Hydroxydecanoyl-CoA <=> Trans-Dec-2-enoyl-CoA + H2O in the cytosol. 3-hydroxyacyl-CoA dehydratase (3-hydroxydecanoyl-CoA) (EC 4.2.1.74), encoded by WP_024755207.1 or WP_055639552.1 or WP_055640455.1 or WP_055640867.1 or WP_055641659.1 or WP_055641971.1 or WP_055644247.1 or WP_055645167.1 or WP_055645412.1.
- Decanoyl-CoA (n-C10:0CoA) + FAD <=> Trans-Dec-2-enoyl-CoA + FADH2 in the cytosol. Acyl-CoA dehydrogenase (decanoyl-CoA) (EC 1.3.99.3), encoded by WP_055640580.1 or WP_055642375.1 or WP_055642525.1 or WP_055645133.1 or WP_055645326.1 or WP_079040850.1 or WP_099054343.1.
- (S)-3-Hydroxydecanoyl-CoA + NAD+ => 3-Oxodecanoyl-CoA + H+ + NADH in the cytosol. 3-hydroxyacyl-CoA dehydrogenase (3-oxodecanoyl-CoA) (EC 1.1.1.35), encoded by WP_055640745.1 or WP_055640867.1.
- Acetyl-CoA + Dodecanoyl-CoA (n-C12:0CoA) <=> 3-Oxotetradecanoyl-CoA + CoA in the cytosol. Acetyl-CoA C-acyltransferase (dodecanoyl-CoA) (r) (EC 2.3.1.9), encoded by WP_055640474.1 or WP_055644726.1.
- 3-Oxotetradecanoyl-CoA + H+ + NADH <=> (S)-3-Hydroxytetradecanoyl-CoA + NAD+ in the cytosol. 3-hydroxyacyl-CoA dehydrogenase (3-oxotetradecanoyl-CoA) (EC 1.1.1.35), encoded by WP_055640575.1 or WP_055640867.1 or WP_055641305.1.
- (S)-3-Hydroxytetradecanoyl-CoA + NAD+ => 3-Oxotetradecanoyl-CoA + H+ + NADH in the cytosol. 3-hydroxyacyl-CoA dehydrogenase (3-oxotetradecanoyl-CoA) (EC 1.1.1.35), encoded by WP_055640745.1 or WP_055640867.1.
- Acetyl-CoA + Tetradecanoyl-CoA (n-C14:0CoA) <=> 3-Oxohexadecanoyl-CoA + CoA in the cytosol. Acetyl-CoA C-acyltransferase (tetradecanoyl-CoA) (r) (EC 2.3.1.9), encoded by WP_055640474.1 or WP_055643099.1 or WP_055644726.1.
- 3-Oxohexadecanoyl-CoA + H+ + NADH <=> (S)-3-Hydroxyhexadecanoyl-CoA + NAD+ in the cytosol. 3-hydroxyacyl-CoA dehydrogenase (3-oxohexadecanoyl-CoA) (EC 1.1.1.35), encoded by WP_055640575.1 or WP_055640867.1 or WP_055641305.1.
- (S)-3-Hydroxyhexadecanoyl-CoA + NAD+ => 3-Oxohexadecanoyl-CoA + H+ + NADH in the cytosol. 3-hydroxyacyl-CoA dehydrogenase (3-oxohexadecanoyl-CoA) (EC 1.1.1.35), encoded by WP_055640745.1 or WP_055640867.1.
- 3-Oxooctadecanoyl-CoA + CoA <=> Acetyl-CoA + Palmitoyl-CoA (n-C16:0CoA) in the cytosol. Acetyl-CoA acyltransferase (hexadecanoyl-CoA), (r), encoded by WP_055640474.1 or WP_055644726.1.
- Acetyl-CoA + ATP + Bicarbonate => ADP + H+ + Malonyl-CoA + Phosphate in the cytosol. Acetyl-CoA carboxylase (EC 6.4.1.2), encoded by WP_055639881.1 and WP_055641662.1.
- Acyl carrier protein + Malonyl-CoA <=> CoA + Malonyl-[acyl-carrier protein] in the cytosol. Malonyl-CoA-ACP transacylase (EC 2.3.1.86), encoded by WP_055643745.1 or (WP_055641876.1 and WP_055642110.1).
- Acetyl-ACP + H+ + Malonyl-[acyl-carrier protein] => Acyl carrier protein + Acetoacetyl-ACP + CO2 in the cytosol. Beta-ketoacyl-ACP synthase (EC 2.3.1.86), encoded by WP_055640524.1 or WP_055643742.1 or WP_055643877.1 or WP_055645219.1 or WP_063785782.1 or (WP_055642735.1 and WP_055643742.1).
- Acyl carrier protein + Acetyl-CoA <=> Acetyl-ACP + CoA in the cytosol. Acetyl-CoA ACP transacylase (EC 2.3.1.86), encoded by WP_055640524.1 or WP_055642735.1 or WP_055643742.1 or WP_055643877.1 or WP_055645219.1 or (WP_055640524.1 and WP_055643743.1) or (WP_055641876.1 and WP_055642110.1) or (WP_055643743.1 and WP_055643877.1).
- Acetyl-CoA + H+ + Malonyl-[acyl-carrier protein] => Acetoacetyl-ACP + CO2 + CoA in the cytosol. Beta-ketoacyl-ACP synthase (2) (EC 2.3.1.180), encoded by WP_055640524.1 or WP_055643742.1 or WP_055643877.1 or (WP_055642735.1 and WP_055643742.1).
- Dodecanoyl-ACP (n-C12:0ACP) + 2 H+ + Malonyl-[acyl-carrier protein] + NADPH => (R)-3-Hydroxytetradecanoyl-[acyl-carrier protein] + Acyl carrier protein + CO2 + NADP+ in the cytosol. 3-hydroxy-myristoyl-ACP synthesis, encoded by (WP_055643742.1 and WP_055643856.1) or (WP_055639917.1 and WP_055642735.1 and WP_055643742.1) or (WP_055642735.1 and WP_055643742.1 and WP_055644478.1) or (WP_055642735.1 and WP_055643742.1 and WP_055644712.1).
- H+ + Malonyl-[acyl-carrier protein] => Acetyl-ACP + CO2 in the cytosol. Malonyl-ACP decarboxylase (EC 4.1.1.87), encoded by WP_055640524.1 or WP_055643742.1 or WP_055643877.1.
- 3-Oxododecanoyl-CoA + CoA => Acetyl-CoA + Decanoyl-CoA (n-C10:0CoA) in the cytosol. Acetyl-CoA C-acyltransferase (decanoyl-CoA) (r) (EC 2.3.1.9), encoded by WP_055640474.1 or WP_055644726.1.
- H2O + 0.02 CDPdiacylglycerol (E coli) => CMP + 2 H+ + 0.02 Phosphatidate (E.coli) in the cytosol. CDP-Diacylglycerol pyrophostatase (Ecoli), no gene assigned.
- CTP + H+ + 0.02 Phosphatidate (E.coli) <=> Diphosphate + 0.02 CDPdiacylglycerol (E coli) in the cytosol. CDP-Diacylglycerol synthetase (Ecoli), encoded by WP_055646499.1.
- 3-Oxododecanoyl-CoA + H+ + NADH <=> (S)-3-Hydroxydodecanoyl-CoA + NAD+ in the cytosol. 3-hydroxyacyl-CoA dehydrogenase (3-oxododecanoyl-CoA) (EC 1.1.1.35), encoded by WP_055640575.1 or WP_055640867.1 or WP_055641305.1.
- (S)-3-Hydroxydodecanoyl-CoA + NAD+ => 3-Oxododecanoyl-CoA + H+ + NADH in the cytosol. 3-hydroxyacyl-CoA dehydrogenase (3-oxododecanoyl-CoA) (EC 1.1.1.35), encoded by WP_055640745.1 or WP_055640867.1.
- 3-Oxooctadecanoyl-CoA + H+ + NADH <=> (S)-3-Hydroxyoctadecanoyl-CoA + NAD+ in the cytosol. 3-hydroxyacyl-CoA dehydrogenase (3-oxooctadecanoyl-CoA), peroxisomal (EC 1.1.1.35), encoded by WP_055640575.1 or WP_055640867.1 or WP_055641305.1.
- (S)-3-Hydroxyoctadecanoyl-CoA + NAD+ => 3-Oxooctadecanoyl-CoA + H+ + NADH in the cytosol. 3-hydroxyacyl-CoA dehydrogenase (3-oxooctadecanoyl-CoA) (EC 1.1.1.35), encoded by WP_055640867.1.